DUMP biosynthesis in Amycolatopsis xylanica

Class: Pyrimidine metabolism. Proteins placed by automatic annotation (unreviewed entries).

Sub-pathway: dUMP from dCTP
Step 1 of 1: dCTP deaminase (dUMP-forming) (EC 3.5.4.30). Genes: dcd (SAMN05421504_102843, A0A1H3A9J0)
  dCTP + 2 H2O = dUMP + NH4(+) + diphosphate [RHEA:19205]

Sub-pathway: dUMP from dCTP (dUTP route)
Step 2 of 2: dUTP diphosphatase (EC 3.6.1.23). Genes: dut (SAMN05421504_105151, A0A1H3IYD7)
  dUTP + H2O = dUMP + diphosphate + H(+) [RHEA:10248]
